A KEGG organism pathway
Organism: Capsulimonas corticalis (Prokaryotes > Bacteria > Armatimonadota > Capsulimonas)
The steps and any description are KEGG's general ones. This genome's genes are matched to them by orthology.

[Genes]
fliE (CCAX7_29690): flagellar hook-basal body complex protein FliE [K02408]
fliG (CCAX7_29670): flagellar motor switch protein FliG [K02410]
CCAX7_29650: EscN/YscN/HrcN family type III secretion system ATPase [K02412; EC 7.4.2.8]
fliP (CCAX7_48130): flagellar biosynthetic protein FliP [K02419]
fliQ (CCAX7_43490): flagellar biosynthetic protein FliQ [K02420]
CCAX7_47500: flagellar biosynthesis protein FlhA [K02400]
CCAX7_43510: hypothetical protein [K02401]
CCAX7_29700: flagellar basal-body rod protein FlgC [K02388]
flgE (CCAX7_48210): flagellar hook protein FlgE [K02390]
flgG (CCAX7_003560): flagellar basal-body rod protein FlgG [K02392]
flgI (CCAX7_003530): flagellar P-ring protein [K02394]
CCAX7_48190: motility protein A [K02556]
CCAX7_28930: hypothetical protein [K03086]
sigA (CCAX7_33510): RNA polymerase sigma factor SigA [K03086]
CCAX7_52650: hypothetical protein [K03086]
whiG (CCAX7_38790): RNA polymerase sigma factor WhiG [K02405]

This pathway is Flagellar assembly - Capsulimonas corticalis.
KEGG pathway ccot02040
Class: Cellular Processes > Cell motility
